Clusters of the STRING functional association network
Organism: Clostridium tyrobutyricum

RNA polymerase, and Sigma-70 region 3: rpoZ, sigA, hmrR, rpoC, rpoB
Nitrogen fixation, and Nitrogen regulatory protein PII: AND84084.1, nifH, nifB, AND86249.1, nifB_1, nifE, nifK-2, nifD-2, glnB_2, glnB_3, nifH-3
Nitrogen fixation: nifB, nifE, nifK-2, nifD-2, nifH-3
Nitrogen regulatory protein P-II: nrgA, nrgB, AND85348.1, AND85349.1, glnB_1
ABC transporter, permease protein, BtuC-like, and Heme binding: AND84060.1, AND84061.1, hmuT, feuB, yusV
Sulfur metabolism, and Molybdopterin cofactor metabolic process: narT_1, narB, moeA_1, mobB, mobA_1, ntcA_1, asrA, asrB, asrC, sir_1, moaC, mopII, modA, modB, modC, cysC, nadB_1, AND84548.1, cysD, cysN, cysA, cysW, cysT, sbp-2, moaA, mog, AND85973.1, nasD, sir, AND86246.1, AND86265.1
Mixed, incl. Molybdopterin cofactor metabolic process, and Molybdate ion transport: narT_1, narB, moeA_1, mobB, mobA_1, ntcA_1, asrA, asrB, asrC, sir_1, moaC, mopII, modA, modB, modC, moaA, mog, AND85973.1, nasD, AND86246.1, AND86265.1
Mixed, incl. Nitrite/sulphite reductase iron-sulphur/sirohaem-binding site, and Nitrogen metabolism: narT_1, narB, mobB, mobA_1, ntcA_1, asrA, asrB, asrC, sir_1, nasD, AND86246.1
Mixed, incl. Molybdopterin cofactor metabolic process, and Crp-type HTH domain: mobB, mobA_1, ntcA_1, asrA, asrB, asrC
Nitrogen metabolism: narT_1, narB, sir_1, nasD, AND86246.1
Molybdenum cofactor biosynthesis, and Molybdate ion transport: moeA_1, moaC, mopII, modA, modB, modC, moaA, mog, AND85973.1, AND86265.1
Molybdenum cofactor biosynthesis: moeA_1, moaC, moaA, mog, AND85973.1
Sulfur metabolism: cysC, nadB_1, AND84548.1, cysD, cysN, cysA, cysW, cysT, sbp-2, sir
Sulfate assimilation, and 4Fe-4S binding domain: cysC, nadB_1, AND84548.1, cysD, cysN
Mixed, incl. Sulfur metabolism, and Binding-protein-dependent transport system inner membrane component: ssuC_1, ssuB_1, ssuA_1, AND84529.1, ssuC_4, ssuB_2, cmpB_1, tauB_2, tauA_1, cmpD_2, ssuC_5, AND84745.1, AND84746.1, AND84747.1, AND84752.1, ssuC_9, tauB_5, cmpD_3, cmpB_2, ssuC_10, AND84761.1, tauB-2, ssuC_7, ssuA_5, AND84857.1, AND84858.1, ssuA_4, AND84861.1, AND84862.1, AND84864.1, proS_1, AND84866.1, AND84867.1, AND84868.1, tauB, tauA, tauC, AND84872.1, AND84873.1, tauB_4, tauA_3, ssuC_8, AND85343.1, AND85344.1, AND85345.1, AND85346.1, AND85347.1, AND85350.1, AND85351.1, AND85352.1, AND85353.1, AND85354.1, ssuA_3, tauB_1, ssuC_3
Mixed, incl. Sulfur metabolism, and Binding-protein-dependent transport system inner membrane component: ssuC_1, ssuB_1, ssuA_1, AND84529.1, ssuC_4, ssuB_2, cmpB_1, tauB_2, tauA_1, cmpD_2, ssuC_5, AND84745.1, AND84746.1, AND84747.1, AND84752.1, ssuC_9, tauB_5, cmpD_3, cmpB_2, ssuC_10, AND84761.1, tauB-2, ssuC_7, ssuA_5, AND84857.1, AND84858.1, ssuA_4, AND84861.1, AND84862.1, tauB, tauA, tauC, tauB_4, tauA_3, ssuC_8, AND85343.1, AND85344.1, AND85345.1, AND85346.1, AND85347.1, AND85350.1, AND85351.1, AND85352.1, AND85353.1, AND85354.1, ssuA_3, tauB_1, ssuC_3
Mixed, incl. Sulfur metabolism, and Binding-protein-dependent transport system inner membrane component: ssuC_1, ssuB_1, ssuA_1, AND84529.1, ssuC_4, ssuB_2, cmpB_1, tauB_2, tauA_1, cmpD_2, ssuC_5, AND84745.1, AND84746.1, AND84747.1, ssuC_9, tauB_5, cmpD_3, cmpB_2, ssuC_10, tauB-2, ssuC_7, ssuA_5, ssuA_4, tauB, tauA, tauC, tauB_4, tauA_3, ssuC_8, AND85343.1, AND85344.1, AND85345.1, AND85346.1, AND85347.1, AND85350.1, AND85351.1, AND85352.1, AND85353.1, AND85354.1, ssuA_3, tauB_1, ssuC_3
Sulfur metabolism, and Binding-protein-dependent transport system inner membrane component: ssuC_1, ssuB_1, ssuA_1, AND84529.1, ssuC_4, ssuB_2, tauA_1, cmpD_2, ssuC_5, AND84745.1, AND84746.1, AND84747.1, ssuC_9, tauB_5, cmpD_3, cmpB_2, ssuC_10, tauB-2, ssuC_7, ssuA_5, ssuA_4, tauB, tauA, tauC, tauB_4, tauA_3, ssuC_8, ssuA_3, tauB_1, ssuC_3
Sulfur metabolism, and Binding-protein-dependent transport system inner membrane component: ssuC_1, ssuB_1, ssuA_1, tauA_1, cmpD_2, ssuC_5, AND84745.1, AND84746.1, AND84747.1, ssuC_9, tauB_5, cmpD_3, cmpB_2, ssuC_10, tauB-2, ssuC_7, ssuA_5, ssuA_4, tauB, tauA, tauC, tauB_4, tauA_3, ssuC_8
Sulfur metabolism, and NMT1/THI5 like: ssuC_1, ssuB_1, ssuA_1, AND84745.1, AND84746.1, AND84747.1, ssuC_9, tauB_5, cmpD_3, cmpB_2, ssuC_10, tauB-2, ssuC_7, ssuA_5, ssuA_4
SsuA/THI5-like, and Sulfur metabolism: ssuC_1, ssuB_1, ssuA_1, AND84745.1, AND84746.1, AND84747.1, tauB-2, ssuC_7, ssuA_5, ssuA_4
Aliphatic sulfonates-binding protein, and Sulfur metabolism: AND84745.1, tauB-2, ssuC_7, ssuA_5, ssuA_4
MetI-like superfamily, and ABC transporter-like, conserved site: ssuC_9, tauB_5, cmpD_3, cmpB_2, ssuC_10
Mixed, incl. Transcription-coupled nucleotide-excision repair, and Ribosome binding: ychF, mfd, hemN, lepA, AND85676.1, mfd-2, pth
Taurine ABC transporter, substrate-binding protein TauA, and Sulfur metabolism: tauB, tauA, tauC, tauB_4, tauA_3, ssuC_8
Domain of unknown function (DUF1989), and Atrazine degradation: AND85343.1, AND85344.1, AND85345.1, AND85346.1, AND85347.1, AND85350.1, AND85351.1, AND85352.1, AND85353.1, AND85354.1
Domain of unknown function (DUF1989), and Atrazine degradation: AND85343.1, AND85344.1, AND85350.1, AND85351.1, AND85352.1
Mixed, incl. Aminoacyl-tRNA editing domain, and ROK family: AND84864.1, proS_1, AND84866.1, AND84867.1, AND84868.1
Mixed, incl. Aromatic compound catabolic process, and Metal-dependent hydrolase, composite domain superfamily: ubiB, AND83293.1, adeC, AND83808.1, AND83809.1, AND84040.1, med, mglA, AND84043.1, AND84044.1, pucA_1, moeA_2, dpaL, AND84049.1, AND84050.1, mtaD, mocA_1, pucD_1, ndhS, ndhF, adeC-2, guaD_2, pucD_2, selD, AND84602.1, AND84603.1, pucB, AND84605.1, ogt_1, AND84650.1, AND84651.1, ndhL, acoR_2, cobC_2, mocA_2, pucA_2, AND84969.1, moaA1, AND84971.1, ycgJ_2, AND84973.1, gltB_1, mop, moeA
Mixed, incl. Aromatic compound catabolic process, and Metal-dependent hydrolase, composite domain superfamily: adeC, AND84040.1, med, mglA, AND84043.1, AND84044.1, pucA_1, moeA_2, dpaL, AND84049.1, AND84050.1, mtaD, mocA_1, pucD_1, ndhS, ndhF, adeC-2, guaD_2, pucD_2, selD, AND84602.1, AND84603.1, pucB, AND84605.1, ndhL, acoR_2, cobC_2, mocA_2, pucA_2, AND84969.1, moaA1, AND84971.1, ycgJ_2, AND84973.1, gltB_1, mop, moeA
Mixed, incl. Aromatic compound catabolic process, and ABC transporter, permease: adeC, AND84040.1, med, mglA, AND84043.1, AND84044.1, pucA_1, moeA_2, dpaL, AND84049.1, AND84050.1, mtaD, mocA_1, pucD_1, ndhS, ndhF, adeC-2, guaD_2, pucD_2, selD, AND84602.1, AND84603.1, pucB, AND84605.1, ndhL, mop
Mixed, incl. [2Fe-2S]-binding, and Oxidoreductase activity, acting on CH or CH2 groups, NAD or NADP as acceptor: AND84040.1, med, mglA, AND84043.1, AND84044.1, pucA_1, moeA_2, dpaL, AND84049.1, AND84050.1, mtaD, mocA_1, pucD_1, ndhS, ndhF, pucD_2, ndhL, mop
Mixed, incl. [2Fe-2S]-binding, and Oxidoreductase activity, acting on CH or CH2 groups, NAD or NADP as acceptor: pucA_1, moeA_2, dpaL, AND84049.1, AND84050.1, mtaD, mocA_1, pucD_1, ndhS, ndhF, pucD_2, ndhL, mop
Alkaloid catabolic process, and Hypoxanthine metabolic process: pucA_1, mocA_1, pucD_1, ndhS, ndhF
Mixed, incl. Amidohydrolase 3, and L-threonine ammonia-lyase activity: moeA_2, dpaL, AND84049.1, AND84050.1, mtaD
ABC transporter, permease, and ABC transporter substrate-binding protein PnrA-like: AND84040.1, med, mglA, AND84043.1, AND84044.1
Mixed, incl. DsrEFH-like, and PurM-like, N-terminal domain: selD, AND84602.1, AND84603.1, pucB, AND84605.1
Mixed, incl. Hypoxanthine metabolic process, and Acid-thiol ligase activity: acoR_2, cobC_2, mocA_2, pucA_2, AND84969.1, moaA1, AND84971.1, ycgJ_2, AND84973.1, gltB_1, moeA
Mixed, incl. Dihydrofolate reductase activity, and Methyltransferase type 11: mocA_2, moaA1, AND84971.1, ycgJ_2, AND84973.1, gltB_1
Mixed, incl. Peptidase S26, and ELP3/YhcC: sipS_2, rnhB, rbgA, sipS_1, AND85068.1, hemN_2, plsX, tmcAL
